Heparan sulfate biosynthesis in Nothobranchius furzeri

Class: Glycan metabolism. Proteins placed by automatic annotation (unreviewed entries).

Member: [heparan sulfate]-glucosamine N-sulfotransferase (EC 2.8.2.8). Genes: NDST1 (A0A1A7ZCK4)
  alpha-D-glucosaminyl-[heparan sulfate](n) + 3'-phosphoadenylyl sulfate = N-sulfo-alpha-D-glucosaminyl-[heparan sulfate](n) + adenosine 3',5'-bisphosphate + 2 H(+) [RHEA:21980]
Member: protein xylosyltransferase (EC 2.4.2.26). Genes: XYLT2 (A0A1A7ZHJ3), XYLT1 (A0A1A8AQC5), ENSNFUG00015020071.1 (A0A8C6PDU9)
  L-seryl-[protein] + UDP-alpha-D-xylose = 3-O-(beta-D-xylosyl)-L-seryl-[protein] + UDP + H(+) [RHEA:50192]
Other members. Genes: NDST4 (A0A8C6K8G9)
